Pathway: Pyrimidine metabolism - Nocardioides marmotae
KEGG pathway nmar00240
Organism: Nocardioides marmotae (Prokaryotes > Bacteria > Actinomycetota > Nocardioides)
The steps and any description are KEGG's general ones. This genome's genes are matched to them by orthology.
Class: Metabolism > Nucleotide metabolism

## Pyrimidine ribonucleotide biosynthesis, UMP => UDP/UTP,CDP/CTP (module M00052, complete in this genome)
Step 1: UMP <=> UDP. ATP + UMP <=> ADP + UDP (R00158, EC 2.7.4.22). Catalysed by uridylate kinase: HPC71_07200.
Step 2: UDP <=> UTP. ATP + UDP <=> ADP + UTP (R00156, EC 2.7.4.6). Catalysed by nucleoside-diphosphate kinase: ndk (HPC71_06455).
Step 3: UTP => CTP. ATP + UTP + Ammonia <=> ADP + Orthophosphate + CTP (R00571, EC 6.3.4.2). Catalysed by CTP synthase: HPC71_11715. Alternatively: ATP + UTP + L-Glutamine + H2O <=> ADP + Orthophosphate + CTP + L-Glutamate (R00573, EC 6.3.4.2). Catalysed by CTP synthase: HPC71_11715.
Step 4: CTP <=> CDP. ATP + CDP <=> ADP + CTP (R00570, EC 2.7.4.6). Catalysed by nucleoside-diphosphate kinase: ndk.

## De novo pyrimidine biosynthesis, glutamine (+ PRPP) => UMP (module M00051, partly present)
Step 1: L-Glutamine => Carbamoyl phosphate. 2 ATP + L-Glutamine + HCO3- + H2O <=> 2 ADP + Orthophosphate + L-Glutamate + Carbamoyl phosphate (R00575, EC 6.3.5.5). Catalysed by carbamoyl-phosphate synthase large subunit: carB (HPC71_12105); carbamoyl-phosphate synthase small subunit: carA (HPC71_12110).
Step 2: Carbamoyl phosphate => N-Carbamoyl-L-aspartate. Carbamoyl phosphate + L-Aspartate <=> Orthophosphate + N-Carbamoyl-L-aspartate (R01397, EC 2.1.3.2). Catalysed by aspartate carbamoyltransferase catalytic subunit: HPC71_12135.
Step 3: N-Carbamoyl-L-aspartate <=> (S)-Dihydroorotate. (S)-Dihydroorotate + H2O <=> N-Carbamoyl-L-aspartate (R01993, EC 3.5.2.3). Catalysed by dihydroorotase: HPC71_11285, HPC71_12130.
Step 4: (S)-Dihydroorotate <=> Orotate. (S)-Dihydroorotate + Quinone <=> Orotate + Hydroquinone (R01868, EC 1.3.5.2). Catalysed by dihydroorotate dehydrogenase: HPC71_12100. Alternatively: (S)-Dihydroorotate + NAD+ <=> Orotate + H+ + NADH (R01869, EC 1.3.1.14). Catalysed by dihydroorotate dehydrogenase electron transfer subunit: HPC71_12095; dihydroorotate dehydrogenase (NAD+) catalytic subunit: HPC71_12090.
Step 5: Orotate + 5-Phospho-alpha-D-ribose 1-diphosphate <=> Orotidine 5'-phosphate. Orotidine 5'-phosphate + Diphosphate <=> Orotate + 5-Phospho-alpha-D-ribose 1-diphosphate (R01870, EC 2.4.2.10). Catalysed by orotate phosphoribosyltransferase: pyrE (HPC71_19180).
Step 6: Orotidine 5'-phosphate => UMP. Orotidine 5'-phosphate <=> UMP + CO2 (R00965, EC 4.1.1.23). Catalysed by orotidine-5'-phosphate decarboxylase: pyrF (HPC71_12085).

## Pyrimidine deoxyribonucleotide biosynthesis, UDP => dTTP (module M00938, partly present)
Step 1: UDP => dUDP. dUDP + Thioredoxin disulfide + H2O <=> Thioredoxin + UDP (R02018, EC 1.17.4.1). Catalysed by ribonucleoside-diphosphate reductase alpha chain: HPC71_03745.
Step 2: dUDP <=> dUTP. ATP + dUDP <=> ADP + dUTP (R02331, EC 2.7.4.6). Catalysed by nucleoside-diphosphate kinase: ndk.
Step 3: dUTP => dUMP. dUTP + H2O <=> dUMP + Diphosphate (R02100, EC 3.6.1.23). Catalysed by dUTP diphosphatase: dut (HPC71_08715).
Step 4: dUMP => dTMP. dUMP + 5,10-Methylenetetrahydrofolate <=> Dihydrofolate + dTMP (R02101, EC 2.1.1.45). Catalysed by thymidylate synthase: HPC71_13080.
Step 5: dTMP => dTDP. ATP + dTMP <=> ADP + dTDP (R02094, EC 2.7.4.9). Catalysed by dTMP kinase: tmk (HPC71_01205).
Step 6: dTDP <=> dTTP. ATP + dTDP <=> ADP + dTTP (R02093, EC 2.7.4.6). Catalysed by nucleoside-diphosphate kinase: ndk.

## Deoxyribonucleotide biosynthesis, ADP/GDP/CDP/UDP => dATP/dGTP/dCTP/dUTP (module M00053, partly present)
Step 1: ADP => dADP. dADP + Thioredoxin disulfide + H2O <=> Thioredoxin + ADP (R02017, EC 1.17.4.1). Catalysed by ribonucleoside-diphosphate reductase alpha chain: HPC71_03745.
Step 2: dADP => dATP. ATP + dADP <=> ADP + dATP (R01137, EC 2.7.4.6). Catalysed by nucleoside-diphosphate kinase: ndk.
Step 3: New starting compound: GDP => dGDP. dGDP + Thioredoxin disulfide + H2O <=> GDP + Thioredoxin (R02019, EC 1.17.4.1). Catalysed by ribonucleoside-diphosphate reductase alpha chain: HPC71_03745.
Step 4: dGDP => dGTP. ATP + dGDP <=> ADP + dGTP (R01857, EC 2.7.4.6). Catalysed by nucleoside-diphosphate kinase: ndk.
Step 5: New starting compound: CDP => dCDP. dCDP + Thioredoxin disulfide + H2O <=> Thioredoxin + CDP (R02024, EC 1.17.4.1). Catalysed by ribonucleoside-diphosphate reductase alpha chain: HPC71_03745.
Step 6: dCDP <=> dCTP. ATP + dCDP <=> ADP + dCTP (R02326, EC 2.7.4.6). Catalysed by nucleoside-diphosphate kinase: ndk.
Step 7: New starting compound: UDP => dUDP. Reaction R02018 (HPC71_03745), as in step 1 of module M00938.
Step 8: dUDP <=> dUTP. Reaction R02331 (ndk), as in step 2 of module M00938.

## Further reactions
* Uracil => UMP. UMP + Diphosphate <=> Uracil + 5-Phospho-alpha-D-ribose 1-diphosphate (R00966, EC 2.4.2.9). Catalysed by uracil phosphoribosyltransferase: upp (HPC71_00730); pyrimidine operon attenuation protein / uracil phosphoribosyltransferase: pyrR (HPC71_12140).
* UMP => Uridine. UMP + H2O <=> Uridine + Orthophosphate (R00963, EC 3.1.3.5). Catalysed by 5'-nucleotidase: HPC71_12950; 5'-nucleotidase: HPC71_00605.
* Barbiturate <=> 3-Oxo-3-ureidopropanoate. Barbiturate + H2O <=> 3-Oxo-3-ureidopropanoate (R02139, EC 3.5.2.1). Catalysed by barbiturase: HPC71_01345.
* 5-Methylbarbiturate <=> 3-Oxo-3-ureidoisobutyrate. 5-Methylbarbiturate + H2O <=> 3-Oxo-3-ureidoisobutyrate (R10777, EC 3.5.2.1). Catalysed by barbiturase: HPC71_01345.
* dUMP => dUDP. ATP + dUMP <=> ADP + dUDP (R02098, EC 2.7.4.9). Catalysed by dTMP kinase: tmk.
* dUMP => Deoxyuridine. dUMP + H2O <=> Deoxyuridine + Orthophosphate (R02102, EC 3.1.3.5). Catalysed by 5'-nucleotidase: HPC71_12950; 5'-nucleotidase: HPC71_00605.
* Deoxyuridine => dUMP. ATP + Deoxyuridine <=> ADP + dUMP (R02099, EC 2.7.1.21). Catalysed by thymidine kinase: HPC71_08625.
* Deoxyuridine <=> Uracil. Deoxyuridine + Orthophosphate <=> Uracil + 2-Deoxy-D-ribose 1-phosphate (R02484, EC 2.4.2.4). Catalysed by thymidine phosphorylase: HPC71_16720.
* dTMP => Thymidine. dTMP + H2O <=> Thymidine + Orthophosphate (R01569, EC 3.1.3.5). Catalysed by 5'-nucleotidase: HPC71_12950; 5'-nucleotidase: HPC71_00605.
* Thymidine => dTMP. ATP + Thymidine <=> ADP + dTMP (R01567, EC 2.7.1.21). Catalysed by thymidine kinase: HPC71_08625.
* Thymidine <=> Thymine + 2-Deoxy-D-ribose 1-phosphate. Thymidine + Orthophosphate <=> Thymine + 2-Deoxy-D-ribose 1-phosphate (R01570, EC 2.4.2.4). Catalysed by thymidine phosphorylase: HPC71_16720.
* dTTP => dTMP. dTTP + H2O <=> dTMP + Diphosphate (R11323, EC 3.6.1.-). Catalysed by nucleoside triphosphate pyrophosphatase: maf (HPC71_16460).
* UTP => UMP. UTP + H2O <=> UMP + Diphosphate (R00662, EC 3.6.1.-). Catalysed by nucleoside triphosphate pyrophosphatase: maf.
* CTP => CMP. CTP + H2O <=> CMP + Diphosphate (R00515, EC 3.6.1.-). Catalysed by nucleoside triphosphate pyrophosphatase: maf.
* Cytosine => Uracil. Cytosine + H2O <=> Uracil + Ammonia (R00974, EC 3.5.4.1). Catalysed by cytosine/creatinine deaminase: HPC71_18190.
* CMP => Cytidine. CMP + H2O <=> Cytidine + Orthophosphate (R00511, EC 3.1.3.5). Catalysed by 5'-nucleotidase: HPC71_12950; 5'-nucleotidase: HPC71_00605.
* CMP <=> CDP. ATP + CMP <=> ADP + CDP (R00512, EC 2.7.4.25). Catalysed by CMP/dCMP kinase: HPC71_11630.
* dCMP => Deoxycytidine. dCMP + H2O <=> Deoxycytidine + Orthophosphate (R01664, EC 3.1.3.5). Catalysed by 5'-nucleotidase: HPC71_12950; 5'-nucleotidase: HPC71_00605.
* dCMP <=> dCDP. ATP + dCMP <=> ADP + dCDP (R01665, EC 2.7.4.25). Catalysed by CMP/dCMP kinase: HPC71_11630.
* 2'-Deoxy-5-hydroxymethylcytidine-5'-diphosphate => 2'-Deoxy-5-hydroxymethylcytidine-5'-triphosphate. 2'-Deoxy-5-hydroxymethylcytidine-5'-diphosphate + ATP <=> 2'-Deoxy-5-hydroxymethylcytidine-5'-triphosphate + ADP (R00139, EC 2.7.4.6). Catalysed by nucleoside-diphosphate kinase: ndk.
* Deoxycytidine => Deoxyuridine. Deoxycytidine + H2O <=> Deoxyuridine + Ammonia (R02485, EC 3.5.4.5). Catalysed by cytidine deaminase: HPC71_16725.
* dCTP => dUTP. dCTP + H2O <=> dUTP + Ammonia (R02325, EC 3.5.4.13). Catalysed by dCTP deaminase: HPC71_19495.
* Cytidine => Uridine. Cytidine + H2O <=> Uridine + Ammonia (R01878, EC 3.5.4.5). Catalysed by cytidine deaminase: HPC71_16725.
* 5-Methylcytosine => Thymine. 5-Methylcytosine + H2O <=> Thymine + Ammonia (R01411, EC 3.5.4.1). Catalysed by cytosine/creatinine deaminase: HPC71_18190.

## Compounds on the reference map, across all species
UDP; DNA; RNA; CMP; CTP; L-Glutamine; UTP; Urea; beta-Alanine; UMP; Uracil; CDP; 5-Phospho-alpha-D-ribose 1-diphosphate; Carbamoyl phosphate; Thymine; Thymidine; 3-Oxopropanoate; dCMP; Orotate; Uridine; (S)-Dihydroorotate; dTDP; dTMP; dUMP; Cytosine; Malonate; 5,6-Dihydrouracil; N-Carbamoyl-L-aspartate; dCTP; dTTP; dUTP; Cytidine; Deoxyuridine; 2-Deoxy-D-ribose 1-phosphate; dCDP; Barbiturate; Deoxycytidine; 3',5'-Cyclic CMP; 3-Hydroxypropanoate; Orotidine 5'-phosphate; Pseudouridine 5'-phosphate; (R)-3-Amino-2-methylpropanoate; dUDP; 3'-UMP; Carbamate; Pseudouridine; Methylmalonate; 2',3'-Cyclic CMP; 2',3'-Cyclic UMP; 5-Methylcytosine; 3-Ureidopropionate; 5-Hydroxymethyldeoxycytidylate; 5-Methylbarbiturate; 3'-CMP; P1,P4-Bis(5'-uridyl) tetraphosphate; 2'-Deoxy-5-hydroxymethylcytidine-5'-diphosphate; 2'-Deoxy-5-hydroxymethylcytidine-5'-triphosphate; 3-Oxo-3-ureidopropanoate; (Z)-3-Ureidoacrylate peracid; (Z)-3-Peroxyaminoacrylate; Aminoacrylate; Ureidoacrylate; 3-Oxo-3-ureidoisobutyrate; (R)-5,6-Dihydrothymine; (R)-3-Ureidoisobutyrate; 3',5'-Cyclic UMP

## Modules complete in this genome
* Pyrimidine ribonucleotide biosynthesis, UMP => UDP/UTP,CDP/CTP (M00052)

## Related pathways
* Pentose phosphate pathway; Arginine biosynthesis; Alanine, aspartate and glutamate metabolism; Valine, leucine and isoleucine degradation; beta-Alanine metabolism
